L-tryptophan biosynthesis in Paenibacillus beijingensis

Class: Amino-acid biosynthesis. Proteins placed by automatic annotation (unreviewed entries).

Sub-pathway: L-tryptophan from chorismate
Step 1 of 5: anthranilate synthase (EC 4.1.3.27). Genes: trpE (VN24_24695, A0A0D5NQI2)
  chorismate + L-glutamine = anthranilate + pyruvate + L-glutamate + H(+) [RHEA:21732]
Step 2 of 5: anthranilate phosphoribosyltransferase (EC 2.4.2.18). Genes: trpD (VN24_24690, A0A0D5NQB1)
  N-(5-phospho-beta-D-ribosyl)anthranilate + diphosphate = 5-phospho-alpha-D-ribose 1-diphosphate + anthranilate [RHEA:11768]
Step 3 of 5: phosphoribosylanthranilate isomerase (EC 5.3.1.24). Genes: trpF (VN24_24680, A0A0D5NPT3)
  N-(5-phospho-beta-D-ribosyl)anthranilate = 1-(2-carboxyphenylamino)-1-deoxy-D-ribulose 5-phosphate [RHEA:21540]
Step 4 of 5: indole-3-glycerol-phosphate synthase (EC 4.1.1.48). Genes: trpC (VN24_24685, A0A0D5NPI8)
  1-(2-carboxyphenylamino)-1-deoxy-D-ribulose 5-phosphate + H(+) = (1S,2R)-1-C-(indol-3-yl)glycerol 3-phosphate + CO2 + H2O [RHEA:23476]
Step 5 of 5: tryptophan synthase (EC 4.2.1.20). Genes: VN24_05655 (A0A0D5NFY8), trpB (VN24_24675, A0A0D5NPD9), trpA (VN24_24670, A0A0D5NQH7)
  (1S,2R)-1-C-(indol-3-yl)glycerol 3-phosphate + L-serine = D-glyceraldehyde 3-phosphate + L-tryptophan + H2O [RHEA:10532]
